L-rhamnose metabolism in Agrobacterium tumefaciens

Class: Carbohydrate metabolism. Proteins placed by automatic annotation (unreviewed entries).

Member: L-rhamnose mutarotase (EC 5.1.3.32). Genes: rhaM (RU07_12075, A0A0D0K1N6)
  alpha-L-rhamnose = beta-L-rhamnose [RHEA:25584]
